Citric acid cycle in Clostridium hathewayi 12489931
Subsystem of AGORA2 Clostridium hathewayi 12489931, a genome-scale metabolic model of Clostridium hathewayi 12489931, version 2.01. It holds 13 reactions and 16 genes.

1. Isocitrate Dehydrogenase (NADP) (ICDHy), EC 1.1.1.42
   Isocitrate + NADP+ => 2-Oxoglutarate + CO2 + NADPH  (cytosol)
   Genes: 999412.4.peg.1593

2. 2-oxoglutarate synthase (rev) (OOR2r), EC 1.2.7.3
   CO2 + Reduced ferredoxin + Succinyl-CoA <=> 2-Oxoglutarate + CoA + Oxidized ferredoxin + H+  (cytosol)
   Genes: 999412.4.peg.160 or 999412.4.peg.161
   MetaNetX MNXR84838

3. Oxaloacetate synthase, reversible (OAASr), EC 2.3.3.1, 2.3.3.3, 4.1.3.7
   Citrate + CoA + H+ <=> Acetyl-CoA + H2O + Oxaloacetate  (cytosol)
   Genes: 999412.4.peg.4336 or 999412.4.peg.5869
   MetaNetX MNXR1298

4. ITP oxaloacetate carboxy lyase adding ITP phosphoenolpyruvate forming, irreversible (OAACLi)
   ITP(3-) + Oxaloacetate => CO2 + IDP(3-) + Phosphoenolpyruvate  (cytosol)
   Genes: g.32467.CDS.3391

5. phosphoenolpyruvate carboxykinase (PPCKr), EC 4.1.1.49
   ATP + Oxaloacetate <=> ADP + CO2 + Phosphoenolpyruvate  (cytosol)
   Genes: 999412.4.peg.2896
   MetaNetX MNXR4383

6. succinate dehyrdogenase (SUCD4), EC 1.3.99.1
   FADH2 + Ubiquinone-8 <=> FAD + Ubiquinol-8  (cytosol)
   Genes: g.32467.CDS.4459
   MetaNetX MNXR84240

7. fumarate reductase (FRD2), EC 1.3.99.1
   Fumarate + Menaquinol 8 => Menaquinone 8 + Succinate  (cytosol)
   Genes: ((g.32467.CDS.4459)) or ((g.32467.CDS.4895 or g.32467.CDS.228 or g.32467.CDS.2191)) or ((g.32467.CDS.4459))
   MetaNetX MNXR26704

8. succinate dehydrogenase (SUCD1), EC 1.3.5.2
   FAD + Succinate <=> FADH2 + Fumarate  (cytosol)
   Genes: ((g.32467.CDS.4459)) or ((g.32467.CDS.2191 or g.32467.CDS.4895 or g.32467.CDS.228))
   MetaNetX MNXR82874

9. fumarate reductase (FRD3), EC 1.3.99.1
   2-Demethylmenaquinol 8 + Fumarate => 2-Demethylmenaquinone 8 + Succinate  (cytosol)
   Genes: ((g.32467.CDS.4459)) or ((g.32467.CDS.228 or g.32467.CDS.4895 or g.32467.CDS.2191)) or ((g.32467.CDS.4459))
   MetaNetX MNXR69006

10. succinate dehydrogenase (irreversible) (SUCDi), EC 1.3.5.2
   Ubiquinone-8 + Succinate => Fumarate + Ubiquinol-8  (cytosol)
   Genes: ((g.32467.CDS.4459)) or ((g.32467.CDS.2191 or g.32467.CDS.228 or g.32467.CDS.4895)) or ((g.32467.CDS.4459))
   MetaNetX MNXR69008

11. fumarate reductase (FRD7), EC 1.3.99.1
   Fumarate + Ubiquinol-8 => Ubiquinone-8 + Succinate  (cytosol)

12. Fumarase (FUM), EC 4.2.1.2
   Fumarate + H2O <=> L-malate  (cytosol)
   Genes: 999412.4.peg.4195 or 999412.4.peg.4196 or 999412.4.peg.5937 or 999412.4.peg.5938
   Rhea 12463; KEGG R01082; MetaNetX MNXR99705

13. malic enzyme (NAD) (ME1), EC 1.1.1.38
   L-malate + NAD+ => CO2 + NADH + Pyruvate  (cytosol)
   Genes: g.32467.CDS.3923
   MetaNetX MNXR3470